# Phytohormone action > salicylic acid

Organism: Trifolium pratense
Source: MapMan bin assignment (PLAZA 5.0)

Phytohormone action > salicylic acid > biosynthesis (3):
TPR.G24814, TPR.G5572, TPR.G5641

Phytohormone action > salicylic acid > perception and signal transduction (2):
- TPR.G17508
- TPR.G8784

Phytohormone action > salicylic acid > transport (5):
- TPR.G16220
- TPR.G16232
- TPR.G16237
- TPR.G16239
- TPR.G16244

Identifier: 11.8
Parent bin: Phytohormone action
Child terms with annotated genes: Phytohormone action > salicylic acid > biosynthesis (3); Phytohormone action > salicylic acid > perception and signal transduction (2); Phytohormone action > salicylic acid > transport (5)
